Organism: Oceanospirillum multiglobuliferum. Proteins placed by automatic annotation (unreviewed entries).

Member: glycerol-3-phosphate dehydrogenase [NAD(P)(+)] (EC 1.1.1.94); glycerol-3-phosphate dehydrogenase (NAD(+)) (EC 1.1.1.8). Genes: gpsA (BTE48_06305, A0A1T4N2W4)
  sn-glycerol 3-phosphate + NAD(+) = dihydroxyacetone phosphate + NADH + H(+) [RHEA:11092]
  sn-glycerol 3-phosphate + NADP(+) = dihydroxyacetone phosphate + NADPH + H(+) [RHEA:11096]

Pathway: glycerophospholipid metabolism (membrane lipid metabolism) in Oceanospirillum multiglobuliferum.
